Nicotinate and nicotinamide metabolism - Clostridium taeniosporum
KEGG pathway ctae00760
Organism: Clostridium taeniosporum (Prokaryotes > Bacteria > Clostridia > Clostridium)
Derived from the reference map by orthology, which does not show that the pathway is active here.
Class: Metabolism > Metabolism of cofactors and vitamins

## Reactions
Nicotinate D-ribonucleotide <=> Deamino-NAD+. ATP + Nicotinate D-ribonucleotide <=> Diphosphate + Deamino-NAD+ (R03005, EC 2.7.7.18). Catalysed by nicotinate-nucleotide adenylyltransferase: BGI42_02740.
Deamino-NAD+ => NAD+. ATP + Deamino-NAD+ + L-Glutamine + H2O <=> AMP + Diphosphate + NAD+ + L-Glutamate (R00257, EC 6.3.5.1). Catalysed by NAD+ synthase (glutamine-hydrolysing): BGI42_05045.
Nicotinate D-ribonucleotide <=> Nicotinate. Nicotinate D-ribonucleotide + Diphosphate + ADP + Orthophosphate <=> Nicotinate + 5-Phospho-alpha-D-ribose 1-diphosphate + ATP + H2O + H+ (R01724, EC 6.3.4.21). Catalysed by nicotinate phosphoribosyltransferase: BGI42_10965.
Nicotinate D-ribonucleotide => Nicotinate D-ribonucleoside. Nicotinate D-ribonucleotide + H2O <=> Nicotinate D-ribonucleoside + Orthophosphate (R03346, EC 3.1.3.5). Catalysed by 5'/3'-nucleotidase: surE (BGI42_11870); 5'-nucleotidase / UDP-sugar diphosphatase: BGI42_10870.
Nicotinate D-ribonucleoside <=> Nicotinate. Nicotinate D-ribonucleoside + Orthophosphate <=> Nicotinate + alpha-D-Ribose 1-phosphate + H+ (R02295, EC 2.4.2.1). Catalysed by purine-nucleoside phosphorylase: BGI42_07215; purine-nucleoside phosphorylase: deoD (BGI42_06775).
Nicotinamide D-ribonucleotide <=> NAD+. ATP + Nicotinamide D-ribonucleotide <=> Diphosphate + NAD+ (R00137, EC 2.7.7.18). Catalysed by nicotinate-nucleotide adenylyltransferase: BGI42_02740.
NAD+ => NADP+. ATP + NAD+ <=> ADP + NADP+ (R00104, EC 2.7.1.23). Catalysed by NAD+ kinase: BGI42_09265.
NAD+ => Nicotinamide. NAD+ + Histone N6-acetyl-L-lysine + H2O <=> Nicotinamide + Histone-L-lysine + O-Acetyl-ADP-ribose + H+ (R10633, EC 2.3.1.286). Catalysed by NAD-dependent protein deacetylase/lipoamidase: BGI42_13515.
NAD+ => Nicotinamide. NAD+ + Protein N6-acetyl-L-lysine + H2O <=> Nicotinamide + Protein lysine + O-Acetyl-ADP-ribose + H+ (R10634, EC 2.3.1.286). Catalysed by NAD-dependent protein deacetylase/lipoamidase: BGI42_13515.
Nicotinamide D-ribonucleotide => Nicotinamide-beta-riboside. Nicotinamide D-ribonucleotide + H2O <=> Nicotinamide-beta-riboside + Orthophosphate (R02323, EC 3.1.3.5). Catalysed by 5'/3'-nucleotidase: surE; 5'-nucleotidase / UDP-sugar diphosphatase: BGI42_10870.
Nicotinamide-beta-riboside <=> Nicotinamide. Nicotinamide-beta-riboside + Orthophosphate <=> Nicotinamide + alpha-D-Ribose 1-phosphate (R02294, EC 2.4.2.1). Catalysed by purine-nucleoside phosphorylase: BGI42_07215; purine-nucleoside phosphorylase: deoD.
